# Inositol phosphate metabolism - Microbacterium aurum
KEGG pathway maur00562
Organism: Microbacterium aurum (Prokaryotes > Bacteria > Actinomycetota > Microbacterium)
The steps and any description are KEGG's general ones. This genome's genes are matched to them by orthology.
Class: Metabolism > Carbohydrate metabolism

Reactions:
- 1D-myo-Inositol 3-phosphate => myo-Inositol. 1D-myo-Inositol 3-phosphate + H2O <=> myo-Inositol + Orthophosphate (R01187, EC 3.1.3.25). Catalysed by myo-inositol-1(or 4)-monophosphatase: BOH66_04340.
- 1-Phosphatidyl-D-myo-inositol => Inositol 1-phosphate. 1-Phosphatidyl-D-myo-inositol + H2O <=> Inositol 1-phosphate + 1,2-Diacyl-sn-glycerol (R03332, EC 3.1.4.3). Catalysed by phospholipase C: BOH66_04425.
- Inositol 1-phosphate => myo-Inositol. Inositol 1-phosphate + H2O <=> myo-Inositol + Orthophosphate (R01185, EC 3.1.3.25). Catalysed by myo-inositol-1(or 4)-monophosphatase: BOH66_04340.
- myo-Inositol <=> 2,4,6/3,5-Pentahydroxycyclohexanone. myo-Inositol + NAD+ <=> 2,4,6/3,5-Pentahydroxycyclohexanone + NADH + H+ (R01183, EC 1.1.1.18). Catalysed by myo-inositol 2-dehydrogenase / D-chiro-inositol 1-dehydrogenase: BOH66_06345.
- 3-Oxopropanoate => Acetyl-CoA. 3-Oxopropanoate + CoA + NAD+ <=> Acetyl-CoA + CO2 + NADH + H+ (R00705, EC 1.2.1.18, 1.2.1.27). Catalysed by malonate-semialdehyde dehydrogenase (acetylating) / methylmalonate-semialdehyde dehydrogenase: BOH66_01980, BOH66_11175.
- 3-Oxopropanoate => Acetyl-CoA. 3-Oxopropanoate + CoA + NADP+ <=> Acetyl-CoA + CO2 + NADPH + H+ (R00706, EC 1.2.1.18). Catalysed by malonate-semialdehyde dehydrogenase (acetylating) / methylmalonate-semialdehyde dehydrogenase: BOH66_01980, BOH66_11175.
- Glycerone phosphate => D-Glyceraldehyde 3-phosphate. D-Glyceraldehyde 3-phosphate <=> Glycerone phosphate (R01015, EC 5.3.1.1). Catalysed by triosephosphate isomerase (TIM): BOH66_10750.
- myo-Inositol 4-phosphate => myo-Inositol. myo-Inositol 4-phosphate + H2O <=> myo-Inositol + Orthophosphate (R01186, EC 3.1.3.25). Catalysed by myo-inositol-1(or 4)-monophosphatase: BOH66_04340.
- 1D-chiro-Inositol <=> 1-Keto-D-chiro-inositol. 1D-chiro-Inositol + NAD+ <=> 1-Keto-D-chiro-inositol + NADH + H+ (R09951, EC 1.1.1.369). Catalysed by myo-inositol 2-dehydrogenase / D-chiro-inositol 1-dehydrogenase: BOH66_06345.
- scyllo-Inositol <=> 2,4,6/3,5-Pentahydroxycyclohexanone. scyllo-Inositol + NADP+ <=> 2,4,6/3,5-Pentahydroxycyclohexanone + NADPH + H+ (R09954, EC 1.1.1.-). Catalysed by scyllo-inositol 2-dehydrogenase (NADP+): BOH66_00820.
